A KEGG organism pathway
Organism: Methanobrevibacter smithii (Prokaryotes > Archaea > Methanobacteriota > Methanobrevibacter)
The steps and any description are KEGG's general ones. This genome's genes are matched to them by orthology.

[Reaction sequence 1 (genes listed for only part of it)]
(1) Acetyl-CoA => Pyruvate. 2 Reduced ferredoxin + Acetyl-CoA + CO2 + 2 H+ <=> 2 Oxidized ferredoxin + Pyruvate + CoA (R01196, EC 1.2.7.1, 1.2.7.11). Catalysed by pyruvate ferredoxin oxidoreductase alpha subunit: Msm_0559; pyruvate ferredoxin oxidoreductase beta subunit: Msm_0560; pyruvate ferredoxin oxidoreductase delta subunit: Msm_0558; pyruvate ferredoxin oxidoreductase gamma subunit: Msm_0557; 2-oxoglutarate/2-oxoacid ferredoxin oxidoreductase subunit alpha: Msm_0927; 2-oxoglutarate/2-oxoacid ferredoxin oxidoreductase subunit beta: Msm_0926.
(2) Pyruvate => Oxaloacetate. ATP + Pyruvate + HCO3- <=> ADP + Orthophosphate + Oxaloacetate (R00344, EC 6.4.1.1). Catalysed by pyruvate carboxylase subunit A: Msm_0765; pyruvate carboxylase subunit B: Msm_0939.
(3) Oxaloacetate => (S)-Malate. Reaction R00342. No gene is listed for this step.
(4) (S)-Malate <=> Fumarate. (S)-Malate <=> Fumarate + H2O (R01082, EC 4.2.1.2). Catalysed by fumarate hydratase subunit alpha: Msm_0447, Msm_0563; fumarate hydratase subunit beta: Msm_0929, Msm_0769.
(5) Fumarate <=> Succinate. Fumarate + Coenzyme M + Coenzyme B <=> Succinate + Coenzyme M 7-mercaptoheptanoylthreonine-phosphate heterodisulfide (R10660, EC 1.3.4.1). Catalysed by fumarate reductase (CoM/CoB) subunit A: Msm_1258; fumarate reductase (CoM/CoB) subunit B: Msm_0393.
(6) Succinate => Succinyl-CoA. ATP + Succinate + CoA <=> ADP + Orthophosphate + Succinyl-CoA (R00405, EC 6.2.1.5). Catalysed by succinyl-CoA synthetase alpha subunit: Msm_0228; succinyl-CoA synthetase beta subunit: Msm_0924.
(7) Succinyl-CoA => 2-Oxoglutarate. 2 Reduced ferredoxin + Succinyl-CoA + CO2 + 2 H+ <=> 2 Oxidized ferredoxin + 2-Oxoglutarate + CoA (R01197, EC 1.2.7.11, 1.2.7.3). Catalysed by 2-oxoglutarate/2-oxoacid ferredoxin oxidoreductase subunit alpha: Msm_0927; 2-oxoglutarate/2-oxoacid ferredoxin oxidoreductase subunit beta: Msm_0926; 2-oxoglutarate ferredoxin oxidoreductase subunit delta: Msm_0928; 2-oxoglutarate ferredoxin oxidoreductase subunit gamma: Msm_0925.

[Further reactions]
Acetoacetyl-CoA => Acetyl-CoA. 2 Acetyl-CoA <=> CoA + Acetoacetyl-CoA (R00238, EC 2.3.1.9). Catalysed by acetyl-CoA C-acetyltransferase: Msm_1562.
Pyruvate => Phosphoenolpyruvate. ATP + Pyruvate + H2O <=> AMP + Phosphoenolpyruvate + Orthophosphate (R00199, EC 2.7.9.2). Catalysed by pyruvate, water dikinase: Msm_0988.
CO2 => CO. CO + H2O + 2 Oxidized ferredoxin <=> CO2 + 2 Reduced ferredoxin + 2 H+ (R07157, EC 1.2.7.4). Catalysed by anaerobic carbon-monoxide dehydrogenase iron sulfur subunit: Msm_0561.
Acetate => Acetyl-CoA. ATP + Acetate + CoA <=> AMP + Diphosphate + Acetyl-CoA (R00235, EC 6.2.1.1). Catalysed by acetyl-CoA synthetase: Msm_0330.

[Compounds on the reference map, across all species]
CO2; Pyruvate; Acetyl-CoA; 2-Oxoglutarate; Acetate; Oxaloacetate; Succinate; Glyoxylate; Formate; Phosphoenolpyruvate; Malonyl-CoA; Succinyl-CoA; Propanoyl-CoA; Tetrahydrofolate; Fumarate; 5,10-Methylenetetrahydrofolate; (S)-Malate; Citrate; 3-Oxopropanoate; Acetyl phosphate; Succinate semialdehyde; 10-Formyltetrahydrofolate; CO; HCO3-; Isocitrate; Acetoacetyl-CoA; cis-Aconitate; 5-Methyltetrahydrofolate; 5,10-Methenyltetrahydrofolate; (3S)-Citryl-CoA; (S)-Methylmalonyl-CoA; Crotonoyl-CoA; Propenoyl-CoA; 4-Hydroxybutanoic acid; (3S)-Citramalyl-CoA; 3-Hydroxypropanoate; (S)-3-Hydroxybutanoyl-CoA; (R)-Methylmalonyl-CoA; L-Malyl-CoA; 3-Hydroxypropionyl-CoA; L-erythro-3-Methylmalyl-CoA; 2-Methylfumaryl-CoA; 4-Hydroxybutyryl-CoA; 3-Methylfumaryl-CoA

This pathway is Carbon fixation pathways in prokaryotes - Methanobrevibacter smithii.
KEGG pathway msi00720
Class: Metabolism > Energy metabolism

Carbon fixation is an important pathway for autotrophs living in various environments. Plants and cyanobacteria fix CO2 as organic compounds using solar energy mainly by the reductive pentose phosphate cycle (also called Calvin cycle, Calvin-Benson cycle, or Calvin-Benson-Bassham cycle). There are, at least, five additional carbon fixation pathways known to exist in autotrophic bacteria and archaea, which differ in reducing compounds, energy source, and oxygen sensitivity of enzymes. (i) The reductive citric acid cycle (Arnon-Buchanan cycle) is found in microaerophiles and anaerobes, such as green sulfur bacteria. In one complete turn of this cycle, four molecules of CO2 are fixed by the enzymes that are sensitive to oxygen, resulting in the production of one molecule of oxaloacetate, which is itself an intermediate of the cycle. (ii) The reductive acetyl-CoA pathway (Wood-Ljungdahl pathway) is found in strictly anaerobic bacteria and archaea (Proteobacteria, Planctomycetes, Spirochaetes, and Euryarchaeota), some of which are methane-forming. A bifunctional enzyme, carbon monoxide dehydrogenase/acetyl-CoA synthase, catalyzes the reactions from CO2 to CO and from CO2 to a methyl group, and then to generate acetyl-CoA. (iii) The 3-hydroxypropionate bicycle is found in some green non-sulphur bacteria of the family Chloroflexaceae. In one complete turn of this bicycle, three molecules of bicarbonate are converted into one molecule of pyruvate. In addition, this bicycle provides the secondary benefit of useful intermediates for biosynthesis: acetyl-CoA, glyoxylate, and succinyl-CoA. (iv) The hydroxypropionate-hydroxybutyrate cycle is found in aerobic Crenarchaeota, Acidianus, Metallosphaera, and Sulfolobales. Some of the intermediates and the carboxylation reactions are the same as in the 3-hydroxypropionate bicycle. One complete turn of this cycle generates two molecules of acetyl-CoA, one of which is reutilized in the the cycle and the other is removed for cell material biosynthesis. (v) The dicarboxylate-hydroxybutyrate cycle was named after its intermediates: succinate (a kind of dicarboxylate) and hydroxybutyrate. This cycle has been found only in Ignicoccus hospitals, a strictly anaerobic hyperthermophilic archaea. Recent genome study suggests that this cycle may exist in Desulfurococcales (to which Ignicoccus belongs) and Thermoproteales (a taxon close to the origin of archaea). The first half of the cycle, from acetyl-CoA to succinate-CoA, corresponds to the reductive citric acid cycle and the latter half of the cycle, from succinate-CoA to two molecules of acetyl-CoA, corresponds to the hydroxypropionate-hydroxybutyrate cycle.

[Related pathways]
Carbon fixation by Calvin cycle
